Molybdopterin biosynthesis in Phragmitibacter flavus

Class: Cofactor biosynthesis. Proteins placed by automatic annotation (unreviewed entries).

Member: molybdopterin adenylyltransferase (EC 2.7.7.75). Genes: FEM03_10360 (A0A5R8KEG8)
  molybdopterin + ATP + H(+) = adenylyl-molybdopterin + diphosphate [RHEA:31331]
Member: molybdopterin molybdotransferase (EC 2.10.1.1). Genes: FEM03_14845 (A0A5R8KCH1)
  adenylyl-molybdopterin + molybdate = Mo-molybdopterin + AMP + H(+) [RHEA:35047]
Member: GTP 3',8-cyclase (EC 4.1.99.22). Genes: moaA (FEM03_01980, A0A5R8KIK5)
  GTP + AH2 + S-adenosyl-L-methionine = (8S)-3',8-cyclo-7,8-dihydroguanosine 5'-triphosphate + 5'-deoxyadenosine + L-methionine + A + H(+) [RHEA:49576]
Other members. Genes: FEM03_10625 (A0A5R8KEM2), moaC (FEM03_10355, A0A5R8KFE6)
